Target: Tmem138
Organism: Mus musculus (translated from human by orthology)
Evidence: text mining, prediction, high-throughput screens or automatic expansion of pathway diagrams; not curated as such by hand
Identifier: Q9D6G5
Protein name: Transmembrane protein 138

Text-mined or predicted regulation:
1. E2f4 (Transcription factor E2F4) regulates transcription of Tmem138 [HTRIdb, PAZAR, DoRothEA confidence D; PMID 17531812]
2. Transcription factors without a cited paper, each regulates transcription of Tmem138: Cebpa, Ets1, Hnf4a, Tfap2c [PAZAR, DoRothEA confidence D]; Ebf1 [ENCODE-proximal]